Pathway: Aminobenzoate degradation - Rhodococcus pyridinivorans SB3094
KEGG pathway rpy00627
Organism: Rhodococcus pyridinivorans SB3094 (Prokaryotes > Bacteria > Actinomycetota > Rhodococcus)
Derived from the reference map by orthology, which does not show that the pathway is active here.
Class: Metabolism > Xenobiotics biodegradation and metabolism

## Reactions
- Benzoyl phosphate => Benzoate. Benzoyl phosphate + H2O <=> Benzoate + Orthophosphate (R01421, EC 3.6.1.7). Catalysed by acylphosphatase: Y013_00965.
- Vanillate => 3,4-Dihydroxybenzoate. Vanillate + Oxygen + NADH + H+ <=> 3,4-Dihydroxybenzoate + NAD+ + H2O + Formaldehyde (R05274, EC 1.14.13.82). Catalysed by vanillate monooxygenase: Y013_13470; vanillate monooxygenase ferredoxin subunit: Y013_13475.
- 4-Hydroxybenzaldehyde => 4-Hydroxybenzoate. 4-Hydroxybenzaldehyde + NAD+ + H2O <=> 4-Hydroxybenzoate + NADH + H+ (R01293, EC 1.2.1.28). Catalysed by benzaldehyde dehydrogenase (NAD): Y013_22045.
- Benzaldehyde => Benzoate. Benzaldehyde + NAD+ + H2O <=> Benzoate + NADH + H+ (R01419, EC 1.2.1.28). Catalysed by benzaldehyde dehydrogenase (NAD): Y013_22045.
- Crotonoyl-CoA => (S)-3-Hydroxybutanoyl-CoA. (S)-3-Hydroxybutanoyl-CoA <=> Crotonoyl-CoA + H2O (R03026, EC 4.2.1.17). Catalysed by enoyl-CoA hydratase: Y013_06925, Y013_24455.
- Thiobenzamide => Thiobenzamide S-oxide. Thiobenzamide + Oxygen + NADPH + H+ <=> Thiobenzamide S-oxide + NADP+ + H2O (R07836, EC 1.14.13.-). Catalysed by monooxygenase: Y013_16280, Y013_23440.
- Thiobenzamide S-oxide => Thiobenzamide S,S-dioxide. Thiobenzamide S-oxide + NADPH + H+ + Oxygen <=> Thiobenzamide S,S-dioxide + NADP+ + H2O (R07837, EC 1.14.13.-). Catalysed by monooxygenase: Y013_16280, Y013_23440.
- Benzamide => Benzoate. Benzamide + H2O <=> Benzoate + Ammonia (R05590, EC 3.5.1.4). Catalysed by amidase: Y013_00710, Y013_06400, Y013_06900, Y013_12460, Y013_25765.
- o-Methoxyphenol => Catechol. o-Methoxyphenol + [Reduced NADPH---hemoprotein reductase] + Oxygen <=> Catechol + [Oxidized NADPH---hemoprotein reductase] + Formaldehyde + H2O (R12301, EC 1.14.14.-). Catalysed by aromatic O-demethylase, cytochrome P450 subunit: Y013_13575; aromatic O-demethylase, reductase subunit: Y013_13580.
